p53 signaling pathway - Enhydra lutris kenyoni (northern sea otter)
KEGG pathway elk04115
Organism: Enhydra lutris kenyoni (northern sea otter) (Eukaryotes > Animals > Mammals > Carnivora)
The steps and any description are KEGG's general ones. This genome's genes are matched to them by orthology.
Class: Cellular Processes > Cell growth and death

p53 activation is induced by a number of stress signals, including DNA damage, oxidative stress and activated oncogenes. The p53 protein is employed as a transcriptional activator of p53-regulated genes. This results in three major outputs; cell cycle arrest, cellular senescence or apoptosis. Other p53-regulated gene functions communicate with adjacent cells, repair the damaged DNA or set up positive and negative feedback loops that enhance or attenuate the functions of the p53 protein and integrate these stress responses with other signal transduction pathways.

Interactions and regulation (reference wiring, genes placed by orthology)
- Key: -> activation, -| inhibition, => induced expression, =| repressed expression, --- binding, -+- dissociation, ..> indirect effect, -/- lost interaction, ... state change.
- 111153730 [ATM] -> 111160086 [CHEK2]; 111161133 [TP53] (phosphorylation)
- 111160086 [CHEK2] -> 111161133 [TP53] (phosphorylation)
- 111161133 [TP53] -> 111142120 [MDM2]
- 111161133 [TP53] => 111147618 [CDKN1A]; 111140199 [SFN]/111140204 [SFN]/111140209 [SFN]; 111138526 [RPRM]; 111143201 [GADD45]/111153625 [GADD45]/111161789 [GADD45]; 111157502 [GTSE1]; 111144883 [TNFRSF6]; 111149557 [LRDD]; 111150032 [TNFRSF10A_B]; 111160657 [BAX]; 111154272 [PMAIP1]; EI24/111154082 [TP53I3]; 111144267 [SHISA5]; PERP; 111151694 [ZMAT3]; 111157148 [SIAH1]/111157325 [SIAH1]; 111157077 [IGFBP3]; 111145849 [SERPINE1]; 111146581 [ADGRB1]; 111150116 [KAI1]; 111161597 [THBS1]; 111154289 [SERPINB5]; 111150113 [DDB2]; 111146568 [RRM2]/111154179 [RRM2]; 111154519 [SESN1_3]/111158303 [SESN1_3]/111143115 [SESN2]; 111144778 [PTEN]; 111156259 [TSC2]; 111142840 [STEAP3]; 111142120 [MDM2]; COP1; 111148970 [RCHY1]; 111140917 [CCNG1]/111149219 [CCNG2]; 111151437 [PPM1D]; 111154804 [TP73]; 111148781 [SIVA1]; AIFM2; 111157974 [ZNF385A]
- 111140199 [SFN]/111140204 [SFN]/111140209 [SFN] -| the complex of 111144961 [CDK1] + 111139031 [CCNB1] group (111139031 [CCNB1], 111142448 [CCNB1], 111155277 [CCNB1], 111153254 [CCNB2])
- 111147618 [CDKN1A] -| the complex of 111160230 [CDK4]/111147246 [CDK6] + 111149458 [CCND1]/111159766 [CCND2]/111147855 [CCND3]; the complex of 111160135 [CDK2] + 111146791 [CCNE]/111161443 [CCNE]
- 111143201 [GADD45]/111153625 [GADD45]/111161789 [GADD45] -| the complex of 111144961 [CDK1] + 111139031 [CCNB1] group
- 111150032 [TNFRSF10A_B] ..> 111141026 [CASP8]
- 111141026 [CASP8] -> 111144607 [CASP3]
- 111148781 [SIVA1] -| 111141775 [BCL2L1]; BCL2
- BCL2 -| 111160657 [BAX]
- 111141775 [BCL2L1] -| 111160657 [BAX]
- 111157148 [SIAH1]/111157325 [SIAH1] ..> 111141900 [CYC]/111142635 [CYC]/111147305 [CYC]
- 111141900 [CYC]/111142635 [CYC]/111147305 [CYC] -> 111154673 [CASP9]
- 111154673 [CASP9] -> 111144607 [CASP3]
- 111157077 [IGFBP3] -| 111142036 [IGF1]/111142293 [IGF1]
- 111147364 [ATR] -> 111153780 [CHEK1]; 111161133 [TP53] (phosphorylation)
- 111153780 [CHEK1] -> 111161133 [TP53] (phosphorylation)
- 111159871 [CDKN2A] -| 111142120 [MDM2]
- 111160670 [BBC3] => 111161133 [TP53]
- 111159768 [BID] ..> 111141900 [CYC]/111142635 [CYC]/111147305 [CYC]
- 111142091 [APAF1] -> 111154673 [CASP9]
- MDM4 -> 111142120 [MDM2]
- MDM4 -| 111161133 [TP53]
- 111160808 [PPP1R13L] -| 111161133 [TP53]

Genes
- 111138526: reprimo, TP53-dependent G2 arrest mediator candidate [K10128]
- 111139031: G2/mitotic-specific cyclin-B1-like isoform X1 [K05868]
- 111140199: 14-3-3 protein sigma [K06644]
- 111140204: 14-3-3 protein sigma [K06644]
- 111140209: 14-3-3 protein sigma [K06644]
- 111140917: cyclin G1 [K10145]
- 111141026: caspase-8 isoform X1 [K04398; EC 3.4.22.61]
- 111141775: bcl-2-like protein 1 [K04570]
- 111141900: cytochrome c [K08738]
- 111142036: insulin-like growth factor I isoform X1 [K05459]
- 111142091: apoptotic protease-activating factor [K02084]
- 111142120: E3 ubiquitin-protein ligase Mdm2 isoform X1 [K06643; EC 2.3.2.27]
- 111142293: insulin-like growth factor I [K05459]
- 111142448: G2/mitotic-specific cyclin-B1-like isoform X1 [K05868]
- 111142635: cytochrome c [K08738]
- 111142840: metalloreductase STEAP3 [K10142; EC 1.16.1.-]
- 111143115: sestrin 2 [K20394]
- 111143201: growth arrest and DNA damage-inducible protein GADD45 alpha isoform X1 [K04402]
- 111144267: protein shisa-5 isoform X1 [K10135]
- 111144607: caspase-3 [K02187; EC 3.4.22.56]
- 111144778: phosphatidylinositol 3,4,5-trisphosphate 3-phosphatase and dual-specificity protein phosphatase PTEN [K01110; EC 3.1.3.16, 3.1.3.48, 3.1.3.67]
- 111144883: tumor necrosis factor receptor superfamily member 6 [K04390]
- 111144961: cyclin-dependent kinase 1 [K02087; EC 2.7.11.22, 2.7.11.23]
- AIFM2 (111145111): apoptosis-inducing factor 2 [K22745]
- 111145849: plasminogen activator inhibitor 1 [K03982]
- 111146568: ribonucleoside-diphosphate reductase subunit M2 B [K10808; EC 1.17.4.1]
- 111146581: LOW QUALITY PROTEIN: brain-specific angiogenesis inhibitor 1 [K04596]
- 111146791: G1/S-specific cyclin-E2 [K06626]
- 111147246: cyclin-dependent kinase 6 [K02091; EC 2.7.11.22]
- 111147305: cytochrome c [K08738]
- 111147364: serine/threonine-protein kinase ATR isoform X1 [K06640; EC 2.7.11.1]
- PERP (111147607): p53 apoptosis effector related to PMP-22 [K10136]
- 111147618: cyclin-dependent kinase inhibitor 1A [K06625]
- 111147855: G1/S-specific cyclin-D3 [K10152]
- 111148781: apoptosis regulatory protein Siva [K22744]
- 111148970: RING finger and CHY zinc finger domain-containing protein 1 isoform X1 [K10144; EC 2.3.2.27]
- 111149219: cyclin G2 [K10146]
- 111149458: G1/S-specific cyclin-D1 [K04503]
- 111149557: leucine-rich repeats and death domain-containing protein [K10130]
- 111150032: tumor necrosis factor receptor superfamily member 10A/B [K04722]
- 111150113: DNA damage-binding protein 2 isoform X1 [K10140]
- 111150116: CD82 antigen [K06509]
- COP1 (111150846): E3 ubiquitin-protein ligase RFWD2 isoform X1 [K10143; EC 2.3.2.27]
- 111150850: RAB6-interacting Golgin [K19748]
- MDM4 (111150994): protein Mdm4 [K10127]
- 111151437: protein phosphatase 1D isoform X1 [K10147; EC 3.1.3.16]
- 111151694: zinc finger, matrin type 3 [K10137]
- 111153254: G2/mitotic-specific cyclin-B2 [K21770]
- 111153625: growth arrest and DNA damage-inducible protein GADD45 gamma [K04402]
- 111153730: serine-protein kinase ATM isoform X1 [K04728; EC 2.7.11.1]
- 111153780: serine/threonine-protein kinase Chk1 [K02216; EC 2.7.11.1]
- EI24 (111153926): etoposide-induced 2.4 mRNA [K10134]
- 111154082: LOW QUALITY PROTEIN: quinone oxidoreductase PIG3 [K10133; EC 1.6.5.5]
- 111154179: ribonucleoside-diphosphate reductase subunit M2 isoform X1 [K10808; EC 1.17.4.1]
- BCL2 (111154217): apoptosis regulator Bcl-2 [K02161]
- 111154272: phorbol-12-myristate-13-acetate-induced protein 1 [K10131]
- 111154289: serpin B5 [K10139]
- 111154519: sestrin 1/3 [K10141]
- 111154673: caspase-9 isoform X1 [K04399; EC 3.4.22.62]
- 111154804: tumor protein p73 [K10148]
- 111155277: G2/mitotic-specific cyclin-B1 isoform X1 [K05868]
- 111156259: tuberous sclerosis 2 [K07207]
- 111157077: insulin-like growth factor-binding protein 3 isoform X1 [K10138]
- 111157148: E3 ubiquitin-protein ligase SIAH1-like [K04506; EC 2.3.2.27]
- 111157325: E3 ubiquitin-protein ligase SIAH1 isoform X1 [K04506; EC 2.3.2.27]
- 111157502: G-2 and S-phase expressed protein 1 [K10129]
- 111157974: zinc finger protein 385A [K26543]
- 111158303: sestrin 1/3 [K10141]
- 111159766: G1/S-specific cyclin-D2 [K10151]
- 111159768: BH3 interacting domain death agonist [K04726]
- 111159871: cyclin-dependent kinase inhibitor 2A [K06621]
- 111160086: serine/threonine-protein kinase Chk2 isoform X1 [K06641; EC 2.7.11.1]
- 111160135: cyclin-dependent kinase 2 isoform X1 [K02206; EC 2.7.11.22]
- 111160230: cyclin-dependent kinase 4 [K02089; EC 2.7.11.22]
- 111160657: apoptosis regulator BAX isoform X1 [K02159]
- 111160670: Bcl-2-binding component 3 [K10132]
- 111160808: RelA-associated inhibitor [K27356]
- 111161133: cellular tumor antigen p53 [K04451]
- 111161443: G1/S-specific cyclin-E1 isoform X1 [K06626]
- 111161597: thrombospondin 1 [K16857]
- 111161789: growth arrest and DNA damage-inducible protein GADD45 beta [K04402]

Related pathways
- Cell cycle; Apoptosis; Cellular senescence
